# PTPRD
Organism: Gallus gallus

Ligands in cell-cell communication lists:
1. IL1RAP: listed by ConnectomeDB2025; inferred from the human pair; PMID 22357843, 25908590
2. IL1RAPL1: listed by ConnectomeDB2025; inferred from the human pair; PMID 21926414
3. LRFN5: listed by ConnectomeDB2025; inferred from the human pair; PMID 27225731
4. LRRC4C: listed by ConnectomeDB2025; inferred from the human pair; PMID 20139422, 23345436
5. NLGN3: listed by ConnectomeDB2025; inferred from the human pair; PMID 33758193
6. OMG: listed by ConnectomeDB2025; inferred from the human pair; PMID 36178190
7. SLITRK1: listed by ConnectomeDB2025; inferred from the human pair; PMID 23345436
8. SLITRK2: listed by ConnectomeDB2025; inferred from the human pair; PMID 23345436, 25989451
9. SLITRK3: listed by ConnectomeDB2025; inferred from the human pair; PMID 22286174, 23345436
10. SLITRK5: listed by ConnectomeDB2025; inferred from the human pair; PMID 26004511